Organism: Tripterygium wilfordii
Source: MapMan bin assignment (PLAZA 5.0)

Genes assigned to this bin (9):
TWI12G0618, TWI32G0952, TWI36G0243, TWI53G0993, TWI56G0874, TWI63G0217, TWI63G0235, TWI73G0153, TWI75G1706

MapMan bin: Multi-process regulation > RAM (Regulation of Ace2 and Morphogenesis) signalling > protein kinase component (NDR)
Identifier: 27.12.1
Parent bin: Multi-process regulation > RAM (Regulation of Ace2 and Morphogenesis) signalling
